Protoporphyrin-IX biosynthesis in Stieleria maiorica

Class: Porphyrin-containing compound metabolism. Proteins placed by automatic annotation (unreviewed entries).

Sub-pathway: 5-aminolevulinate from L-glutamyl-tRNA(Glu)
Step 1 of 2: glutamyl-tRNA reductase (EC 1.2.1.70). Genes: hemA (Mal15_70120, A0A5B9MRI5)
  (S)-4-amino-5-oxopentanoate + tRNA(Glu) + NADP(+) = L-glutamyl-tRNA(Glu) + NADPH + H(+) [RHEA:12344]
Step 2 of 2: glutamate-1-semialdehyde 2,1-aminomutase (EC 5.4.3.8). Genes: hemL (Mal15_35850, A0A5B9MHP9)
  (S)-4-amino-5-oxopentanoate = 5-aminolevulinate [RHEA:14265]

Sub-pathway: coproporphyrinogen-III from 5-aminolevulinate
Step 1 of 4: porphobilinogen synthase (EC 4.2.1.24). Genes: hemB (Mal15_41080, A0A5B9MHR0)
  2 5-aminolevulinate = porphobilinogen + 2 H2O + H(+) [RHEA:24064]
Step 4 of 4: uroporphyrinogen decarboxylase (EC 4.1.1.37). Genes: hemE (Mal15_25450, A0A5B9MCI8)
  uroporphyrinogen III + 4 H(+) = coproporphyrinogen III + 4 CO2 [RHEA:19865]
